Organism: Mus musculus (translated from human by orthology)

Regulation collected from pathway and interaction resources:
- Signalling regulators without a cited paper, each activates [this gene product]: Vrk3 [PhosphoNetworks, Wang]
- Binding partners, no direction known: Eed [BioGRID, HINT, HPRD, HuRI, IntAct, Lit-BM-17; PMID 9566901, 33514705, 33961781, 36351927, 9584197, 20211142, 19026780, 19026781, 27705803]

Target: Ezh1
Identifier: A0A0R4J1C0